MapMan bin: Protein translocation > nucleus > nucleocytoplasmic transport > nuclear pore complex (NPC) > outer ring > scaffold nucleoporin (RAE1)
Species: Olea europaea
Database: MapMan bin assignment (PLAZA 5.0)
Identifier: 23.5.1.1.1.9
Parent bin: Protein translocation > nucleus > nucleocytoplasmic transport > nuclear pore complex (NPC) > outer ring

Genes assigned to this bin (1):
- Oeu047378.2
